Phytohormone action > ethylene > biosynthesis > 1-aminocyclopropane-1-carboxylate (ACC) oxidase
Cucumis sativus, MapMan bin assignment (MapMan store resource 536)

Identifier: 11.5.1.2
Parent bin: Phytohormone action > ethylene > biosynthesis

Genes assigned to this bin (6):
csav3_2g001540, csav3_4g028040, csav3_6g015400, csav3_6g037780, csav3_6g048630, csav3_ung115910
